MapMan bin: RNA biosynthesis > RNA polymerase II-dependent transcription > transcription co-activation > SAGA complex > HAT histone acetyltransferase module > component ADA3
Species: Oryza sativa Kitaake
Database: MapMan bin assignment (PLAZA 5.0)
Identifier: 15.3.4.3.1.3
Parent bin: RNA biosynthesis > RNA polymerase II-dependent transcription > transcription co-activation > SAGA complex > HAT histone acetyltransferase module

Genes assigned to this bin (3):
- OsKitaake01g486100
- OsKitaake05g006100
- OsKitaake05g127000
